Organism: Halorhodospira halophila SL1. Proteins placed by automatic annotation (unreviewed entries).

Sub-pathway: malonyl-CoA from acetyl-CoA
Step 1 of 1: biotin carboxylase (EC 6.3.4.14). Genes: Hhal_2335 (A1WZI6)
  N(6)-biotinyl-L-lysyl-[protein] + hydrogencarbonate + ATP = N(6)-carboxybiotinyl-L-lysyl-[protein] + ADP + phosphate + H(+) [RHEA:13501]

Pathway: malonyl-CoA biosynthesis (lipid metabolism) in Halorhodospira halophila SL1.
